A KEGG organism pathway
Organism: Terrisporobacter glycolicus (Prokaryotes > Bacteria > Clostridia > Terrisporobacter)
Genes are placed on KEGG's reference pathway by orthology. The organism may not use every step.
Only part of this genome's gene assignments is listed here.

## Reactions
* Nitrite => Ammonia. Ammonia + 2 H2O + 6 Oxidized ferredoxin <=> Nitrite + 6 Reduced ferredoxin + 6 H+ (R00790, EC 1.7.7.1). Catalysed by ferredoxin-nitrite reductase: L0P85_09465, L0P85_15160.
* Ammonia => L-Glutamine. ATP + L-Glutamate + Ammonia <=> ADP + Orthophosphate + L-Glutamine (R00253, EC 6.3.1.2). Catalysed by glutamine synthetase: L0P85_06810, L0P85_12355.
* CO2 => HCO3-. HCO3- + H+ <=> CO2 + H2O (R10092, EC 4.2.1.1). Catalysed by carbonic anhydrase: L0P85_15405; carbonic anhydrase: L0P85_16530.
* Hydroxylamine => Ammonia. Ammonia + NAD+ + H2O <=> Hydroxylamine + NADH + H+ (R00143, EC 1.7.99.1). Catalysed by hydroxylamine reductase: hcp (L0P85_00745), hcp (L0P85_01320), hcp (L0P85_07960).
* 2-Nitropropane => Nitrite. Ethylnitronate + Oxygen + Reduced FMN <=> Acetaldehyde + Nitrite + FMN + H2O (R00025, EC 1.13.12.16). Catalysed by nitronate monooxygenase: L0P85_01860.

The pathway described above: Nitrogen metabolism - Terrisporobacter glycolicus
KEGG pathway tgc00910
Class: Metabolism > Energy metabolism

The biological process of the nitrogen cycle is a complex interplay among different microorganisms catalyzing different reactions, where nitrogen is found in various oxidation states ranging from +5 in nitrate to -3 in ammonia. The core nitrogen cycle involves four reduction pathways and two oxidation pathways. Nitrogen fixation is the process of reducing atmospheric molecular nitrogen to ammonia, a biologically useful reduced form incorporated into amino acids and other vital compounds. The ability of fixing atmospheric nitrogen by the nitrogenase enzyme complex is present in restricted prokaryotes (diazotrophs). The other reduction pathways are assimilatory nitrate reduction and dissimilatory nitrate reduction both for conversion to ammonia, and denitrification. Denitrification is a respiration in which nitrate or nitrite is reduced as a terminal electron acceptor under low oxygen or anoxic conditions, producing gaseous nitrogen compounds (N2, NO and N2O) to the atmosphere. The two oxidation pathways are nitrification and anaerobic ammonium oxidation (anammox). Nitrification is the oxidation of ammonia (NH3) with oxygen into nitrite followed by the oxidation of nitrite into nitrate. The first step is performed by ammonia-oxidizing microorganisms (e.g., Nitrosomonas and Nitrosococcus) and the second step by nitrite-oxidizing microorganisms (e.g., Nitrobacter). Anammox is a biochemical process of oxidizing ammonium (NH4+) into dinitrogen gas (N2) using nitrite as an electron acceptor. It occurs in the anammoxosome, a membrane bound compartment inside the cytoplasm, of anammox bacteria (e.g., Planctomycetes).
